Pyridoxal 5'-phosphate salvage in Flagellimonas nanhaiensis

Class: Cofactor metabolism. Proteins placed by automatic annotation (unreviewed entries).

Sub-pathway: pyridoxal 5'-phosphate from pyridoxine 5'-phosphate
Step 1 of 1: pyridoxal 5'-phosphate synthase (EC 1.4.3.5). Genes: pdxH (DX873_15175, A0A371JMI5)
  pyridoxine 5'-phosphate + O2 = pyridoxal 5'-phosphate + H2O2 [RHEA:15149]
  pyridoxamine 5'-phosphate + O2 + H2O = pyridoxal 5'-phosphate + H2O2 + NH4(+) [RHEA:15817]
